Histidine metabolism in Glutamicibacter mysorens NBRC 103060
Subsystem of EMBL GEMs Glutamicibacter mysorens NBRC 103060, a genome-scale metabolic model of Glutamicibacter mysorens NBRC 103060. It holds 15 reactions and 15 genes.
The model file names no subsystems; reactions are grouped by the subsystem or pathway that their identifiers have in BiGG, VMH, KEGG or MetaCyc, so a group may be only a fragment of its pathway.

reaction | equation | compartment | EC | gene rule | PMID
Allantoate amidinohydrolase  reversible | Allantoate + H2O <=> (-)-Ureidoglycolate + Urea | cytosol | 3.5.3.4 | - | -
Phosphoribosylpyrophosphate synthetase | ATP + Alpha-D-Ribose 5-phosphate <=> AMP + H+ + 5-Phospho-alpha-D-ribose 1-diphosphate | cytosol | 2.7.6.1 | WP_038989861.1 | -
ATP phosphoribosyltransferase | ATP + 5-Phospho-alpha-D-ribose 1-diphosphate => Diphosphate + 1-(5-Phosphoribosyl)-ATP | cytosol | 2.4.2.17 | hisG | -
Phosphoribosyl-ATP pyrophosphatase | H2O + 1-(5-Phosphoribosyl)-ATP => H+ + Diphosphate + 1-(5-Phosphoribosyl)-AMP | cytosol | 3.6.1.31 | JOE62_RS10985 | -
Phosphoribosyl-AMP cyclohydrolase | H2O + 1-(5-Phosphoribosyl)-AMP => 1-(5-Phosphoribosyl)-5-[(5-phosphoribosylamino)methylideneamino]imidazole-4-carboxamide | cytosol | 3.5.4.19 | WP_038991804.1 | -
1-(5-phosphoribosyl)-5-[(5-phosphoribosylamino)methylideneamino)imidazole-4-carboxamide isomerase | 1-(5-Phosphoribosyl)-5-[(5-phosphoribosylamino)methylideneamino]imidazole-4-carboxamide <=> 5-[(5-phospho-1-deoxyribulos-1-ylamino)methylideneamino]-1-(5-phosphoribosyl)imidazole-4-carboxamide | cytosol | 5.3.1.16 | WP_038993701.1 | -
Imidazole-glycerol-3-phosphate synthase | L-Glutamine + 5-[(5-phospho-1-deoxyribulos-1-ylamino)methylideneamino]-1-(5-phosphoribosyl)imidazole-4-carboxamide => 5-Amino-1-(5-Phospho-D-ribosyl)imidazole-4-carboxamide + D-erythro-1-(Imidazol-4-yl)glycerol 3-phosphate + L-Glutamate + H+ | cytosol | 4.1.3.- | WP_066138864.1 | -
Imidazoleglycerol-phosphate dehydratase | D-erythro-1-(Imidazol-4-yl)glycerol 3-phosphate => H2O + 3-(Imidazol-4-yl)-2-oxopropyl phosphate | cytosol | 4.2.1.19 | WP_066139125.1 | -
Histidinol-phosphate transaminase | L-Glutamate + 3-(Imidazol-4-yl)-2-oxopropyl phosphate => 2-Oxoglutarate + L-Histidinol phosphate | cytosol | 2.6.1.9 | WP_038992594.1 or WP_066138554.1 | -
Histidinol-phosphatase | H2O + L-Histidinol phosphate => L-Histidinol + Phosphate | cytosol | 3.1.3.15 | WP_066140393.1 | -
Histidinol dehydrogenase | H2O + L-Histidinol + 2 NAD+ => 3 H+ + L-Histidine + 2 NADH | cytosol | 1.1.1.23 | WP_066144291.1 | -
Histidase r | L-Histidine => Ammonium + Urocanate | cytosol | 4.3.1.3 | WP_066141541.1 | -
Urocanase | H2O + Urocanate => 4-Imidazolone-5-propanoate | cytosol | 4.2.1.49 | WP_066141529.1 | -
Imidazolonepropionase | H2O + 4-Imidazolone-5-propanoate => H+ + N-Formimidoyl-L-glutamate | cytosol | 3.5.2.7 | WP_066139506.1 | -
Formimidoylglutamase | H+ + H2O + N-Formimidoyl-L-glutamate => L-Glutamate + Formamide | cytosol | 3.5.3.8 | WP_066141573.1 | -